One subsystem of EMBL GEMs Thioalkalivibrio nitratireducens DSM 14787, a genome-scale metabolic model of Thioalkalivibrio nitratireducens DSM 14787: 22 reactions and 15 genes.
The model file names no subsystems; reactions are grouped by the subsystem or pathway that their identifiers have in BiGG, VMH, KEGG or MetaCyc, so a group may be only a fragment of its pathway.

- Acetaldehyde [extracellular space] <-> Acetaldehyde [cytosol]. Acetaldehyde reversible transport, spontaneous (no gene).
- L-Alanine [extracellular space] + H+ [extracellular space] <-> L-Alanine [cytosol] + H+ [cytosol]. L alanine reversible transport via proton symport, encoded by WP_043739640.1.
- L-Alanine [extracellular space] + Sodium [extracellular space] -> L-Alanine [cytosol] + Sodium [cytosol]. Alanine-Sodium symporter, encoded by WP_043739640.1.
- Butyrate (n-C4:0) [extracellular space] + H+ [extracellular space] <-> Butyrate (n-C4:0) [cytosol] + H+ [cytosol]. Butyrate transport via proton symport, reversible, no gene assigned.
- Benzoate [extracellular space] <-> Benzoate [cytosol]. Benzoate transport (diffusion), spontaneous (no gene).
- Choline [extracellular space] + H+ [extracellular space] <-> Choline [cytosol] + H+ [cytosol]. Choline transport via proton symport, encoded by WP_015259554.1.
- CO2 [extracellular space] <-> CO2 [cytosol]. CO2 transporter via diffusion, spontaneous (no gene).
- H+ [extracellular space] + D-Lactate [extracellular space] <-> H+ [cytosol] + D-Lactate [cytosol]. D lactate transport via proton symport, encoded by WP_015257016.1.
- Ethanolamine [extracellular space] <-> Ethanolamine [cytosol]. Ethanolamine transport via diffusion  extracellular, no gene assigned.
- Glycine [extracellular space] + H+ [extracellular space] <-> Glycine [cytosol] + H+ [cytosol]. Glycine reversible transport via proton symport, encoded by WP_043739640.1.
- Guanine [extracellular space] + H+ [extracellular space] -> Guanine [cytosol] + H+ [cytosol]. Guanine reversible transport via proton symport, no gene assigned.
- H2O [extracellular space] <-> H2O [cytosol]. H2O transport via diffusion, spontaneous (no gene).
- Hydrogen sulfide [extracellular space] <-> Hydrogen sulfide [cytosol]. H2St, spontaneous (no gene).
- H+ [extracellular space] + Hypoxanthine [extracellular space] -> H+ [cytosol] + Hypoxanthine [cytosol]. Hypoxanthine reversible transport via proton symport, no gene assigned.
- H+ [extracellular space] + Potassium [extracellular space] -> H+ [cytosol] + Potassium [cytosol]. Potassium reversible transport  via proton symport, encoded by WP_043739536.1.
- Sodium [cytosol] + H+ [extracellular space] -> H+ [cytosol] + Sodium [extracellular space]. Sodium proton antiporter  HNA is 11, encoded by WP_006749077.1 or WP_006749081.1 or WP_015259126.1 or WP_015259127.1 or WP_015259129.1 or WP_015259130.1 or WP_043739652.1.
- Ammonium [extracellular space] <-> Ammonium [cytosol]. Ammonia reversible transport, encoded by WP_015257296.1 (can also be spontaneous).
- O2 [extracellular space] <-> O2 [cytosol]. O2 transport  diffusion, spontaneous (no gene).
- H+ [extracellular space] + Phosphate [extracellular space] <-> H+ [cytosol] + Phosphate [cytosol]. Phosphate reversible transport via symport, encoded by WP_015258093.1 or WP_015258803.1.
- 2 Sodium [extracellular space] + Sulfate [extracellular space] -> 2 Sodium [cytosol] + Sulfate [cytosol]. SO4t4 2, encoded by WP_015260376.1.
- Urea [extracellular space] <-> Urea [cytosol]. Urea transport via facilitate diffusion, no gene assigned.
- Xanthine [extracellular space] <-> Xanthine [cytosol]. Xanthine reversible transport, no gene assigned.

Subsystem: Transport, extracellular